Organism: Niallia endozanthoxylica. Proteins placed by automatic annotation (unreviewed entries).

Sub-pathway: GMP from XMP (L-Gln route)
Step 1 of 1: GMP synthase (glutamine-hydrolyzing) (EC 6.3.5.2). Genes: guaA (F4V44_22075, A0A5J5H7W1)
  XMP + L-glutamine + ATP + H2O = GMP + L-glutamate + AMP + diphosphate + 2 H(+) [RHEA:11680]

Pathway: GMP biosynthesis (purine metabolism) in Niallia endozanthoxylica.
